Siroheme biosynthesis in Aspergillus tamarii

Class: Porphyrin-containing compound metabolism. Proteins placed by automatic annotation (unreviewed entries).

Sub-pathway: precorrin-2 from uroporphyrinogen III
Step 1 of 1: uroporphyrinogen-III C-methyltransferase (EC 2.1.1.107); precorrin-2 dehydrogenase (EC 1.3.1.76). Genes: BDV40DRAFT_280261 (A0A5N6UDY2)
  uroporphyrinogen III + 2 S-adenosyl-L-methionine = precorrin-2 + 2 S-adenosyl-L-homocysteine + H(+) [RHEA:32459]
  precorrin-2 + NAD(+) = sirohydrochlorin + NADH + 2 H(+) [RHEA:15613]

Sub-pathway: sirohydrochlorin from precorrin-2
Step 1 of 1: precorrin-2 dehydrogenase (EC 1.3.1.76). Genes: BDV40DRAFT_222069 (A0A5N6V756)
  precorrin-2 + NAD(+) = sirohydrochlorin + NADH + 2 H(+) [RHEA:15613]
